N-acetylneuraminate metabolism in Tenacibaculum skagerrakense

Class: Amino-sugar metabolism. Proteins placed by automatic annotation (unreviewed entries).

Member: N-acylneuraminate cytidylyltransferase (EC 2.7.7.43). Genes: EV195_101114 (A0A4R2P2N0)
  an N-acylneuraminate + CTP = a CMP-N-acyl-beta-neuraminate + diphosphate [RHEA:11344]
